Aminosugar metabolism in Lactobacillus casei ERR2221325
Subsystem of AGORA2 Lactobacillus casei ERR2221325, a genome-scale metabolic model of Lactobacillus casei ERR2221325, version 2.01. It holds 10 reactions and 10 genes.
Reactions are grouped by the subsystem they have in other AGORA2 strains.

1. N-Acetylglucosamine-6-Phosphate Deacetylase, EC 3.5.1.25
   N-acetyl-D-glucosamine 6-phosphate(2-) + Water -> Acetate + D-Glucosamine 6-phosphate  (cytoplasm)
   Genes: ERR2221325.contigs.RAST.CDS.3315 or ERR2221325.contigs.RAST.CDS.1520

2. Glucosamine-6-Phosphate Deaminase, EC 3.5.99.6
   D-Glucosamine 6-phosphate + Water -> D-Fructose 6-phosphate + Ammonium  (cytoplasm)
   Genes: ERR2221325.contigs.RAST.CDS.2435

3. Glutamine-Fructose-6-Phosphate Transaminase, EC 2.6.1.16
   D-Fructose 6-phosphate + L-glutamine -> D-Glucosamine 6-phosphate + L-glutamate  (cytoplasm)
   Genes: ERR2221325.contigs.RAST.CDS.2106

4. Hexosaminidase, EC 3.2.1.52
   N,N-diacetylchitobiose + Water <-> 2 N-acetyl-D-glucosamine  (cytoplasm)
   Genes: ERR2221325.contigs.RAST.CDS.1516

5. N-Acetyl-D-Mannosamine Kinase, EC 2.7.1.60
   N-acetyl-D-mannosamine + ATP -> N-acetyl-D-mannosamine 6-phosphate(2-) + ADP + proton  (cytoplasm)
   Genes: ERR2221325.contigs.RAST.CDS.731

6. UDP-N-Acetylglucosamine Diphosphorylase, EC 2.7.7.23
   N-Acetyl-D-glucosamine 1-phosphate + proton + UTP -> Diphosphate + UDP-N-acetyl-alpha-D-glucosamine(2-)  (cytoplasm)
   Genes: ERR2221325.contigs.RAST.CDS.1973 and ERR2221325.contigs.RAST.CDS.1973

7. UDP-N-acetylglucosamine 2-epimerase, EC 5.1.3.14
   UDP-N-acetyl-alpha-D-glucosamine(2-) <-> UDP-N-acetyl-D-mannosamine  (cytoplasm)

8. beta-1,4-N-acetylmannosaminyltransferase, EC 2.4.1.187
   UDP-N-acetyl-D-mannosamine + Undecaprenyl diphospho N-acetyl-glucosamine <-> N-Acetyl-beta-D-mannosaminyl-1,4-N-acetyl-D- glucosaminyldiphosphoundecaprenol + proton + UDP  (cytoplasm)

9. UDP-N-Acetylglucosamine 4-Epimerase, EC 5.1.3.7
   UDP-N-acetyl-alpha-D-glucosamine(2-) <-> UDP-N-acetyl-D-galactosamine(2-)  (cytoplasm)
   Genes: ERR2221325.contigs.RAST.CDS.506 or ERR2221325.contigs.RAST.CDS.2162

10. UDP-N-acetylglucosamine 1-carboxyvinyltransferase (EC 2.5.1.7)
   Phosphoenolpyruvate + UDP-N-acetyl-alpha-D-glucosamine(2-) <-> hydrogenphosphate + UDP-N-acetyl-3-O-(1-carboxyvinyl)-D-glucosamine  (cytoplasm)
   Genes: ERR2221325.contigs.RAST.CDS.1988